Glyoxylate cycle in Exserohilum turcica Et28A

Class: Carbohydrate metabolism. Proteins placed by automatic annotation (unreviewed entries).

Sub-pathway: (S)-malate from isocitrate
Step 2 of 2: malate synthase (EC 2.3.3.9). Genes: SETTUDRAFT_166954 (R0KE89)
  glyoxylate + acetyl-CoA + H2O = (S)-malate + CoA + H(+) [RHEA:18181]
